Cobalamine/B12 biosynthesis in Gymnodinialimonas ceratoperidinii J12C1-MA-4

Genome GCF_019297855.1 (Alphaproteobacteria); 18 of 24 orthologous groups present.

- CysG, Uroporphyrinogen-III C-methyltransferase (COG0007; EC 2.1.1.107): KYE46_RS07765 (WP_219004717.1, 240 aa), KYE46_RS12740 (WP_219000992.1, 472 aa)
- CobF, Precorrin-2 methylase (COG2243; EC 2.1.1.130): KYE46_RS07730 (WP_219004705.1, 245 aa), KYE46_RS07770 (WP_219004719.1, 246 aa)
- CobJ, Precorrin-3B methylase (COG1010; EC 2.1.1.131): KYE46_RS07735 (WP_219004707.1, 252 aa)
- CobM, Precorrin-4 methylase (COG2875; EC 2.1.1.133;EC 2.1.1.271): KYE46_RS07755 (WP_219004713.1, 264 aa)
- CobK, Precorrin-6x reductase (COG2099; EC 1.3.1.54): KYE46_RS07740 (WP_219004709.1, 253 aa)
- CobL, Precorrin-6B methylase 1 (COG2241; EC 2.1.1.132): KYE46_RS07745 (WP_219004711.1, 398 aa)
- CobL, Precorrin-6B methylase 2 (COG2242; EC 2.1.1.132): KYE46_RS07745 (WP_219004711.1, 398 aa)
- CobH, Precorrin-8X methylmutase CbiC/CobH (COG2082; EC 5.4.99.61): KYE46_RS07725 (WP_219004703.1, 209 aa)
- CobB, Cobyrinic acid a,c-diamide synthase (COG1797; EC 6.3.5.9;EC6.3.5.11): KYE46_RS07760 (WP_247716950.1, 441 aa)
- CobN, Cobalamin biosynthesis protein CobN, Mg-chelatase (COG1429; EC 6.6.1.2): KYE46_RS07715 (WP_219004700.1, 1093 aa)
- CobT2, Cobalamin biosynthesis cobaltochelatase CobT subunit (COG4547; EC 6.6.1.2): KYE46_RS08720 (WP_219004933.1, 626 aa)
- BtuR, ATP:corrinoid adenosyltransferase (COG2109; EC 2.5.1.17): KYE46_RS07700 (WP_219004694.1, 202 aa)
- PduO, Cob(II)alamin adenosyltransferase (COG2096; EC 2.5.1.17): KYE46_RS00035 (WP_219002515.1, 190 aa)
- CobQ, Cobyric acid synthase (COG1492; EC 6.3.5.10): KYE46_RS07695 (WP_219005058.1, 481 aa)
- CbiB, Cobalamin biosynthesis protein CobD/CbiB (COG1270; EC 6.3.1.10): KYE46_RS02485 (WP_219005151.1, 306 aa)
- CobU, Adenosyl cobinamide kinase/adenosyl cobinamide phosphate guanylyltransferase (COG2087; EC 2.7.7.62;EC 2.7.1.156): KYE46_RS04540 (WP_219003770.1, 183 aa)
- CobS, Cobalamin synthase CobS (adenosylcobinamide-GDP ribazoletransferase) (COG0368; EC 2.7.8.26): KYE46_RS06110 (WP_219004188.1, 256 aa)
- CobT, NaMN:DMB phosphoribosyltransferase (COG2038; EC 2.4.2.21): KYE46_RS06115 (WP_219004189.1, 337 aa)
Not found in this genome: CobY (COG2266), CbiK (COG4822), SirB (COG2138), CbiG (COG2073), CbiD (COG1903), CbiZ (COG1865)
